Pathway: Naphthalene degradation - Thermotoga maritima MSB8
KEGG pathway tmm00626
Organism: Thermotoga maritima MSB8 (Prokaryotes > Bacteria > Thermotogota > Thermotoga)
Projected from a reference pathway through KEGG orthologs, so not all of it need apply to this organism.
Class: Metabolism > Xenobiotics biodegradation and metabolism

## Reactions
* 1-Hydroxymethylnaphthalene => 1-Naphthaldehyde. 1-Hydroxymethylnaphthalene + NAD+ <=> 1-Naphthaldehyde + NADH + H+ (R06917, EC 1.1.1.1). Catalysed by alcohol dehydrogenase: Alcohol dehydrogenase (Tmari_0108), Tmari_0922.
* (2-Naphthyl)methanol => 2-Naphthaldehyde. (2-Naphthyl)methanol + NAD+ <=> 2-Naphthaldehyde + NADH + H+ (R06927, EC 1.1.1.1). Catalysed by alcohol dehydrogenase: Alcohol dehydrogenase, Tmari_0922.
